Organism: Aspergillus rambellii. Proteins placed by automatic annotation (unreviewed entries).

Member: tetrahydrofolate synthase (EC 6.3.2.17). Genes: ARAM_006710 (A0A0F8X6I9)
  (6S)-5,6,7,8-tetrahydrofolyl-(gamma-L-Glu)(n) + L-glutamate + ATP = (6S)-5,6,7,8-tetrahydrofolyl-(gamma-L-Glu)(n+1) + ADP + phosphate + H(+) [RHEA:10580]
Member: dihydrofolate synthase (EC 6.3.2.12). Genes: ARAM_003689 (A0A0F8UX77)
  7,8-dihydropteroate + L-glutamate + ATP = 7,8-dihydrofolate + ADP + phosphate + H(+) [RHEA:23584]

Pathway: tetrahydrofolylpolyglutamate biosynthesis (cofactor biosynthesis) in Aspergillus rambellii.
